putrescine degradation IV

Organism: Prunus persica
Source: PpersicaCyc enzyme list, placed on PMN pathways by enzyme name (computationally predicted pathway/genome database)

Identifier: PWY-2
Pathway class: Putrescine Degradation
Evidence in the reference record: experimental
References: PMID 9681017

Summary (from the reference record of this pathway):
General Backround Polyamines (the most common of which are putrescine, spermidine and spermine), a group of positively charged small molecules present in virtually in all living organisms, have been implicated in many biological processes, including binding to nucleic acids, stabilizing membranes, and stimulating several enzymes [PMID 3157043, 4873311, 1409623, 2185470]. Although polyamines are clearly necessary for optimal cell growth, a surplus of polyamines can cause inhibition of growth and protein synthesis [PMID 8223591], and thus a balance is desired between the production and breakdown of polyamines About This Pathway The unique feature of this pathway is the enzyme catalyzing the first step, a H2O2-generating copper-containing amine oxidase that acts upon putrescine.

Reaction steps:
1. dioxygen + H2O + putrescine => ammonium + hydrogen peroxide + 4-aminobutanal (EC 1.4.3.10; PUTRESCINE-OXIDASE-RXN)
   enzyme: putrescine oxidase, encoded by Prupe.1G012100
2. 4-aminobutanal <=> 1-pyrroline + H2O (EC 2.6.1.82; RXN-6423; spontaneous)
3. 4-aminobutanal + NAD+ + H2O => 4-aminobutanoate + NADH + 2 H+ (EC 1.2.1.19; AMINOBUTDEHYDROG-RXN)
   no enzyme is linked to this step in the database
   follows step 1

Genes (1): Prupe.1G012100
